Selenocompound metabolism in unclassified Clostridiales Family XIII. Incertae Sedis (metagenomic species pangenome msp_0793)
Subsystem of Gut microbiome atlas model msp_0793, a genome-scale metabolic model of unclassified Clostridiales Family XIII. Incertae Sedis (metagenomic species pangenome msp_0793). It holds 5 reactions.
The model file names no subsystems; reactions are grouped by the subsystem or pathway that their identifiers have in BiGG, VMH, KEGG or MetaCyc, so a group may be only a fragment of its pathway.

- H2O + Selenomethionine ⇌ NH3 + 2-Oxobutyrate + Methaneselenol in the cytosol. Selenomethionine methanethiol-lyase (deaminating) (EC 4.4.1.11), no gene assigned.
- H2O + Selenocystathionine → NH3 + Pyruvate + Selenohomocysteine in the cytosol. Selenocystathionine L-homocysteine-lyase (deaminating) (EC 4.4.1.8), no gene assigned.
- 3 NADPH + 3 H+ + Selenite → 3 H2O + 3 NADP + Selenide in the cytosol. Hydrogen selenide:NADP+ oxidoreductase (EC 1.8.1.-), no gene assigned.
- H2O + ATP + Selenide ⇌ Phosphate + AMP + 2 H+ + Selenophosphate in the cytosol. ATP:selenide, water phosphotransferase (EC 2.7.9.3), no gene assigned.
- 2 H+ + Selenophosphate + L-Seryl-tRNA(Sec) ⇌ Phosphate + L-Selenocysteinyl-tRNA(Sec) in the cytosol. selenocysteine synthase (EC 2.9.1.1), no gene assigned.